Mycobacteroides abscessus subsp. abscessus GD26

Carbohydrate-active enzymes of this genome, by CAZy family (locus or protein name [GenBank protein]).
Taxonomy ID: 1185650
Lineage: cellular organisms; Bacteria; Bacillati; Actinomycetota; Actinomycetes; Mycobacteriales; Mycobacteriaceae; Mycobacteroides; Mycobacteroides abscessus
Glycoside Hydrolases (GH) in 28 proteins; GlycosylTransferases (GT) in 46 proteins; Carbohydrate Esterases (CE) in 17 proteins; Carbohydrate-Binding Modules (CBM) in 5 proteins

GH1
  IN841_15920 [QSM46861.1]
GH3
  IN841_22600 [QSM51135.1]
GH6
  IN841_24210 [QSM48325.1]
GH13
  IN841_07325 [QSM49756.1]
  IN841_07820 [QSM49840.1]
GH15
  IN841_02830 (OtsB) [QSM50731.1]
  IN841_08220 [QSM49911.1]
GH16
  IN841_09160 [QSM50076.1]
  IN841_24015 [QSM48292.1]
GH19
  IN841_09000 [QSM50862.1]
GH27
  IN841_21840 [QSM47918.1]
GH38
  IN841_21450 [QSM47845.1]
GH57
  IN841_16800 (fragment) [QSM51024.1]
GH63
  IN841_24925 [QSM48447.1]
GH76
  IN841_21605 [QSM47876.1]
GH183
  IN841_17545 [QSM47147.1]
  IN841_01640 [QSM50699.1]
GH184
  IN841_01795 [QSM48799.1]
GHnc
  IN841_06800 [QSM49663.1]
  IN841_04300 [QSM49228.1]
  IN841_24325 [QSM48347.1]
  IN841_07540 [QSM49794.1]
  IN841_24230 [QSM48328.1]
  IN841_05805 [QSM50797.1]
  IN841_20710 [QSM47710.1]
  IN841_07990 [QSM49869.1]
GT1
  IN841_23740 (fragment) [QSM48248.1]
  IN841_15265 [QSM46746.1]
  IN841_23735 (fragment) [QSM48247.1]
  IN841_20830 [QSM47730.1]
  IN841_23780 [QSM48253.1]
  IN841_20845 [QSM47733.1]
  IN841_20870 [QSM47736.1]
GT2
  IN841_00865 [QSM48636.1]
  IN841_19435 (MftF) [QSM47492.1]
  IN841_01020 [QSM48665.1]
  IN841_11000 [QSM50394.1]
  IN841_08850 (fragment) [QSM50023.1]
  IN841_02465 [QSM48914.1]
  IN841_18345 [QSM51051.1]
  IN841_04590 [QSM49278.1]
GT4
  IN841_05045 [QSM49358.1]
  IN841_10875 [QSM50376.1]
  IN841_14410 [QSM46599.1]
  IN841_06730 (GlgA) [QSM49651.1]
  IN841_19955 [QSM47582.1]
  IN841_20600 (MshA) [QSM47690.1]
  IN841_05040 [QSM49357.1]
  IN841_22710 [QSM51141.1]
  IN841_05020 [QSM49353.1]
  IN841_09860 [QSM50203.1]
  IN841_16805 [QSM47012.1]
GT20
  IN841_21040 [QSM47768.1]
GT28
  IN841_10010 (MurG) [QSM50228.1]
GT35
  IN841_07330 (GlgP) [QSM49757.1]
  IN841_09235 [QSM50091.1]
GT39
  IN841_05590 [QSM49454.1]
GT51
  IN841_01965 (Pona2) [QSM48828.1]
  IN841_24830 [QSM51192.1]
GT53
  IN841_00955 [QSM48653.1]
  IN841_00935 [QSM48649.1]
  IN841_00940 [QSM48650.1]
GT81
  IN841_06705 [QSM49647.1]
GT85
  IN841_00960 [QSM48654.1]
GT87
  IN841_01310 [QSM48716.1]
  IN841_00485 [QSM48565.1]
  IN841_06500 [QSM49609.1]
  IN841_09905 [QSM50211.1]
GT89
  IN841_00880 [QSM48639.1]
GT119
  IN841_10005 (FtsW) [QSM50227.1]
  IN841_00190 [QSM48513.1]
GTnc
  IN841_08840 [QSM50021.1]
CE1
  IN841_00895 [QSM48642.1]
  IN841_00890 [QSM48641.1]
  IN841_00885 [QSM48640.1]
  IN841_07890 [QSM49853.1]
CE4
  IN841_02230 [QSM48871.1]
  IN841_14635 (PuuE) [QSM50972.1]
  IN841_06190 [QSM49557.1]
CE5
  IN841_22340 [QSM51131.1]
  IN841_19095 [QSM51060.1]
  IN841_19105 [QSM51061.1]
  IN841_19110 [QSM47430.1]
  IN841_16315 [QSM46928.1]
  IN841_19330 [QSM47472.1]
CE9
  IN841_01725 (NagA) [QSM48786.1]
CE14
  IN841_20390 (McA) [QSM47658.1]
  IN841_06010 (McA) [QSM49524.1]
  IN841_06555 (MshB) [QSM49620.1]
CBM2
  IN841_12745 [QSM46301.1]
CBM48+GH13
  IN841_07320 (GlgB) [QSM50829.1]
  IN841_13390 (GlgX) [QSM46418.1]
CBM50
  IN841_11845 [QSM50548.1]
CBM50+CBM50+CBM50
  IN841_24350 [QSM48350.1]